EMBL GEMs Hoeflea phototrophica DFL 43: Propanoate metabolism
Organism: Hoeflea phototrophica DFL 43
3 reactions and 4 genes.
The model file names no subsystems; reactions are grouped by the subsystem or pathway that their identifiers have in BiGG, VMH, KEGG or MetaCyc, so a group may be only a fragment of its pathway.

- ATP + CoA + Propionate (n-C3:0) → AMP + Propanoyl-CoA + Diphosphate in the cytosol. Acetyl-CoA synthase (propionate) (EC 6.2.1.17), encoded by WP_007199097.1 or WP_007199471.1 or WP_040449020.1.
- ATP + Bicarbonate + Propanoyl-CoA → ADP + H+ + (S)-Methylmalonyl-CoA + Phosphate in the cytosol. Propionyl-CoA carboxylase (EC 6.4.1.3), encoded by WP_007199976.1.
- CoA + NAD+ + (S)-Methylmalonate semialdehyde → CO2 + NADH + Propanoyl-CoA in the cytosol. (S)-Methylmalonate semialdehyde:NAD+ oxidoreductase (CoA-propanoylating) (EC 1.2.1.27), no gene assigned.

Genes: WP_007199097.1, WP_007199471.1, WP_040449020.1, WP_007199976.1